Organism: Paenirhodobacter huangdaonensis. Proteins placed by automatic annotation (unreviewed entries).

Sub-pathway: L-homocysteine from S-adenosyl-L-homocysteine
Step 1 of 1: adenosylhomocysteinase (EC 3.13.2.1). Genes: ahcY (EOW66_07990, A0A443LTX3)
  S-adenosyl-L-homocysteine + H2O = L-homocysteine + adenosine [RHEA:21708]

Pathway: L-homocysteine biosynthesis (amino-acid biosynthesis) in Paenirhodobacter huangdaonensis.
